N-acetylmuramate degradation in Arenibacter aquaticus

Class: Amino-sugar metabolism. Proteins placed by automatic annotation (unreviewed entries).

Member: N-acetylmuramic acid 6-phosphate etherase (EC 4.2.1.126). Genes: murQ (EHW67_12395, A0A3S0AYC2)
  N-acetyl-D-muramate 6-phosphate + H2O = N-acetyl-D-glucosamine 6-phosphate + (R)-lactate [RHEA:26410]
